Organism: Mus musculus (translated from human by orthology)
Evidence: text mining, prediction, high-throughput screens or automatic expansion of pathway diagrams; not curated as such by hand

Text-mined or predicted regulation:
Transcription factors without a cited paper, each regulates transcription of [this gene product]: Ctcf, Fos, Foxa1, Gata3, Prdm14, Stat1, Tfap2c [PAZAR, DoRothEA confidence D]; Foxj2, Lef1 [ReMap, DoRothEA confidence D]

Target: Crisp4
Identifier: E9PVG4